# PBXIP1
Organism: Homo sapiens
Evidence: text mining, prediction, high-throughput screens or automatic expansion of pathway diagrams; not curated as such by hand
Identifier: Q96AQ6
Protein name: Pre-B-cell leukemia transcription factor-interacting protein 1

Text-mined or predicted regulation:
1. Transcription factors without a cited paper, each regulates transcription of PBXIP1: EGR1, ETS1, HNF4A, PRDM14 [PAZAR, DoRothEA confidence D]